MapMan bin: Phytohormone action > abscisic acid > biosynthesis > xanthoxin oxidase molybdopterin sulfurase (ABA3)
Species: Aquilegia oxysepala
Database: MapMan bin assignment (PLAZA 5.0)
Identifier: 11.1.1.6
Parent bin: Phytohormone action > abscisic acid > biosynthesis

Genes assigned to this bin (1):
- Aqoxy1G01551_Aqoxy1G01552
